Nitrate reduction in Ricinus communis

Organism: Ricinus communis. PlantSEED functional roles with their genes and reactions; genes were assigned by protein similarity to curated Arabidopsis enzymes.

Nitrate reductase [NADH] (EC 1.7.1.1)
  genes: 29908.m006209
  NADH + 2 H+ + Nitrate => H2O + NAD + Nitrite
Ferredoxin--nitrite reductase (EC 1.7.7.1)
  genes: 29801.m003182
  2 H2O + NH3 + 6 Oxidized-ferredoxins <=> 7 H+ + Nitrite + 6 Reduced-ferredoxins

Class: Other

MetaCyc pathways covered: nitrate reduction II (assimilatory)